Organism: Oryza sativa ssp. japonica
Source: MapMan bin assignment (PLAZA 5.0)

Genes assigned to this bin (5):
LOC4330811, LOC4336948, LOC4343067, LOC4343349, LOC4349075

MapMan bin: Protein homeostasis > proteolysis > metallopeptidase activities > aminopeptidase activities > M24-class methionyl aminopeptidase (MAP1)
Identifier: 19.4.5.6.1
Parent bin: Protein homeostasis > proteolysis > metallopeptidase activities > aminopeptidase activities
